Organism: Homo sapiens

Components:
SAP18 (Histone deacetylase complex subunit SAP18, UniProt O00422)
CASC3 (Protein CASC3, UniProt O15234)
HNRNPCL1 (Heterogeneous nuclear ribonucleoprotein C-like 1, UniProt O60812)
SRSF10 (Serine/arginine-rich splicing factor 10, UniProt O75494)
ZRANB2 (Zinc finger Ran-binding domain-containing protein 2, UniProt O95218)
LUC7L3 (Luc7-like protein 3, UniProt O95232)
SNRNP70 (U1 small nuclear ribonucleoprotein 70 kDa, UniProt P08621)
SON (Protein SON, UniProt P18583)
U2AF2 (Splicing factor U2AF 65 kDa subunit, UniProt P26368)
NKTR (NK-tumor recognition protein, UniProt P30414)
EIF4A3 (Eukaryotic initiation factor 4A-III, UniProt P38919)
CLK1 (Dual specificity protein kinase CLK1, UniProt P49759)
CLK2 (Dual specificity protein kinase CLK2, UniProt P49760)
CLK3 (Dual specificity protein kinase CLK3, UniProt P49761)
NCBP2 (Nuclear cap-binding protein subunit 2, UniProt P52298)
MAGOH (Protein mago nashi homolog, UniProt P61326)
TRA2B (Transformer-2 protein homolog beta, UniProt P62995)
SRPK2 (SRSF protein kinase 2, UniProt P78362)
SRSF3 (Serine/arginine-rich splicing factor 3, UniProt P84103)
SRSF2 (Serine/arginine-rich splicing factor 2, UniProt Q01130)
SRSF11 (Serine/arginine-rich splicing factor 11, UniProt Q05519)
SRSF1 (Serine/arginine-rich splicing factor 1, UniProt Q07955)
SRSF4 (Serine/arginine-rich splicing factor 4, UniProt Q08170)
NCBP1 (Nuclear cap-binding protein subunit 1, UniProt Q09161)
SRSF9 (Serine/arginine-rich splicing factor 9, UniProt Q13242)
SRSF6 (Serine/arginine-rich splicing factor 6, UniProt Q13247)
PPIG (Peptidyl-prolyl cis-trans isomerase G, UniProt Q13427)
PRP4K (Serine/threonine-protein kinase PRP4 homolog, UniProt Q13523)
TRA2A (Transformer-2 protein homolog alpha, UniProt Q13595)
RNPS1 (RNA-binding protein with serine-rich domain 1, UniProt Q15287)
SRSF7 (Serine/arginine-rich splicing factor 7, UniProt Q16629)
NKAPD1 (Uncharacterized protein NKAPD1, UniProt Q6ZUT1)
RBBP6 (E3 ubiquitin-protein ligase RBBP6, UniProt Q7Z6E9)
ZC3H18 (Zinc finger CCCH domain-containing protein 18, UniProt Q86VM9)
SRRM1 (Serine/arginine repetitive matrix protein 1, UniProt Q8IYB3)
NKAP (NF-kappa-B-activating protein, UniProt Q8N5F7)
SNIP1 (Smad nuclear-interacting protein 1, UniProt Q8TAD8)
SREK1 (Splicing regulatory glutamine/lysine-rich protein 1, UniProt Q8WXA9)
SRSF12 (Serine/arginine-rich splicing factor 12, UniProt Q8WXF0)
MAGOHB (Protein mago nashi homolog 2, UniProt Q96A72)
YTHDC1 (YTH domain-containing protein 1, UniProt Q96MU7)
SRSF8 (Serine/arginine-rich splicing factor 8, UniProt Q9BRL6)
SRRT (Serrate RNA effector molecule homolog, UniProt Q9BXP5)
PNN (Pinin, UniProt Q9H307)
CLK4 (Dual specificity protein kinase CLK4, UniProt Q9HAZ1)
ARGLU1 (Arginine and glutamate-rich protein 1, UniProt Q9NWB6)
CDK12 (Cyclin-dependent kinase 12, UniProt Q9NYV4)
NFKBIL1 (NF-kappa-B inhibitor-like protein 1, UniProt Q9UBC1)
MKRN1 (E3 ubiquitin-protein ligase makorin-1, UniProt Q9UHC7)
PUF60 (Poly(U)-binding-splicing factor PUF60, UniProt Q9UHX1)
GPATCH8 (G patch domain-containing protein 8, UniProt Q9UKJ3)
ACIN1 (Apoptotic chromatin condensation inducer in the nucleus, UniProt Q9UKV3)
SRRM2 (Serine/arginine repetitive matrix protein 2, UniProt Q9UQ35)
THRAP3 (Thyroid hormone receptor-associated protein 3, UniProt Q9Y2W1)
LUC7L2 (Putative RNA-binding protein Luc7-like 2, UniProt Q9Y383)
RBM8A (RNA-binding protein 8A, UniProt Q9Y5S9)

hu.MAP: huMAP3_09621.1
Evidence: machine learning method evidence used in automatic assertion (ECO:0008004)

Complex: Predicted complex ACIN1-ARGLU1-CASC3-CDK12 and others
Complex Portal accession: CPX-12352